# Coenzyme metabolism > tetrahydrofolate metabolism > pterin biosynthesis > Nudix-type hydrolase

Organism: Manihot esculenta
Source: MapMan bin assignment (MapMan store resource 540)

Genes assigned to this bin (1):
- LOC110616820 (nudix hydrolase 1)

Identifier: 7.5.2.2
Parent bin: Coenzyme metabolism > tetrahydrofolate metabolism > pterin biosynthesis
